Pathway: Cyanoamino acid metabolism - Epilithonimonas vandammei
KEGG pathway eva00460
Organism: Epilithonimonas vandammei (Prokaryotes > Bacteria > Bacteroidota > Epilithonimonas)
Genes are placed on KEGG's reference pathway by orthology. The organism may not use every step.
Only part of this genome's gene assignments is listed here.
Class: Metabolism > Metabolism of other amino acids

Reactions
- L-Asparagine => L-Aspartate. L-Asparagine + H2O <=> L-Aspartate + Ammonia (R00485, EC 3.5.1.1). Catalysed by L-asparaginase: EIB75_10315.
- 3-Cyano-L-alanine => gamma-Glutamyl-beta-cyanoalanine. 3-Cyano-L-alanine + L-Glutamate <=> gamma-Glutamyl-beta-cyanoalanine + H2O (R03970, EC 2.3.2.2). Catalysed by gamma-glutamyltranspeptidase / glutathione hydrolase: ggt (EIB75_10440).
- 3-Aminopropiononitrile => gamma-Glutamyl-beta-aminopropiononitrile. 3-Aminopropiononitrile + L-Glutamate <=> gamma-Glutamyl-beta-aminopropiononitrile + H2O (R03971, EC 2.3.2.2). Catalysed by gamma-glutamyltranspeptidase / glutathione hydrolase: ggt.
